Organism: Solanum tuberosum
Source: MapMan bin assignment (Mercator4 v7, UniTato)

Genes assigned to this bin (1):
- Soltu.DM.12G021160

MapMan bin: Protein biosynthesis > ribosome biogenesis > rRNA maturation > rRNA methylation > RsmB-type rRNA methyltransferase
Identifier: 17.1.1.10.6
Parent bin: Protein biosynthesis > ribosome biogenesis > rRNA maturation > rRNA methylation
